Cell cycle organisation > organellar DNA replication > single-stranded DNA (ssDNA) maintenance > ssDNA-binding protein (OSB)
Brassica napus, MapMan bin assignment (PLAZA 5.0)

Identifier: 13.5.5.2
Parent bin: Cell cycle organisation > organellar DNA replication > single-stranded DNA (ssDNA) maintenance

Genes assigned to this bin (8):
A09p35220 A06p46900 A08p05480 C08p06020 A03p52240 C07p50670 C05p30170 C07p27740
